Glycolate biosynthesis in Thioalkalivibrio nitratireducens DSM 14787

Class: Organic acid metabolism. Proteins placed by automatic annotation (unreviewed entries).

Sub-pathway: glycolate from 2-phosphoglycolate
Step 1 of 1: phosphoglycolate phosphatase (EC 3.1.3.18). Genes: gph (TVNIR_0353, L0DUN4)
  2-phosphoglycolate + H2O = glycolate + phosphate [RHEA:14369]
